MapMan bin: RNA biosynthesis > RNA polymerase II-dependent transcription > transcription co-activation > TFIId complex > component TAF7
Species: Helianthus annuus
Database: MapMan bin assignment (PLAZA 5.0)
Identifier: 15.3.4.2.5
Parent bin: RNA biosynthesis > RNA polymerase II-dependent transcription > transcription co-activation > TFIId complex

Genes assigned to this bin (2):
- HanXRQChr01g0021661
- HanXRQChr13g0405321
